Organism: Hordeum vulgare
Source: MapMan bin assignment (PLAZA 5.0)

Genes assigned to this bin (1):
- Horvu_MOREX_3H01G278100

MapMan bin: Chromatin organisation > post-translational histone modification > histone lysine methylation > class-I histone methyltransferase activities > PRC2 histone methylation complex > associated protein factors > histone H3 demethylase (ICU11/CP)
Identifier: 12.3.3.2.1.2.7
Parent bin: Chromatin organisation > post-translational histone modification > histone lysine methylation > class-I histone methyltransferase activities > PRC2 histone methylation complex > associated protein factors
